Myo-inositol biosynthesis in Lachnellula subtilissima

Class: Polyol metabolism. Proteins placed by automatic annotation (unreviewed entries).

Sub-pathway: myo-inositol from D-glucose 6-phosphate
Step 1 of 2: inositol-3-phosphate synthase (EC 5.5.1.4). Genes: ino1 (LSUB1_G002689, A0A8H8RUP0)
  D-glucose 6-phosphate = 1D-myo-inositol 3-phosphate [RHEA:10716]
Step 2 of 2: inositol-phosphate phosphatase (EC 3.1.3.25). Genes: INM2 (LSUB1_G004486, A0A8H8UAF2)
  a myo-inositol phosphate + H2O = myo-inositol + phosphate [RHEA:24056]
